A KEGG organism pathway
Organism: Desulfurococcus mucosus (Prokaryotes > Archaea > Thermoproteota > Desulfurococcus)
Genes are placed on KEGG's reference pathway by orthology. The organism may not use every step.
Only part of this genome's gene assignments is listed here.

Reactions:
- N-Succinyl-LL-2,6-diaminoheptanedioate => LL-2,6-Diaminoheptanedioate. N-Succinyl-LL-2,6-diaminoheptanedioate + H2O <=> Succinate + LL-2,6-Diaminoheptanedioate (R02734, EC 3.5.1.18). Catalysed by succinyl-diaminopimelate desuccinylase: Desmu_0506.

This pathway is Lysine biosynthesis - Desulfurococcus mucosus.
KEGG pathway dmu00300
Class: Metabolism > Amino acid metabolism
